# Chromatin organisation > post-translational histone modification > histone deacetylation > HD1 histone deacetylase family > class-I histone deacetylase activities > HDA9-PWR deacetylation complex > component HOS15

Organism: Sorghum bicolor
Source: MapMan bin assignment (PLAZA 5.0)

Genes assigned to this bin (1):
- LOC8066023 (WD40 repeat-containing protein HOS15)

Identifier: 12.3.2.1.1.1.3
Parent bin: Chromatin organisation > post-translational histone modification > histone deacetylation > HD1 histone deacetylase family > class-I histone deacetylase activities > HDA9-PWR deacetylation complex
